Protoporphyrin-IX biosynthesis in Seriola lalandi dorsalis

Class: Porphyrin-containing compound metabolism. Proteins placed by automatic annotation (unreviewed entries).

Sub-pathway: 5-aminolevulinate from glycine
Step 1 of 1: 5-aminolevulinate synthase (EC 2.3.1.37). Genes: ENSSLDG00000003778.1 (A0A3B4WJJ2), ALAS1 (A0A3B4XFZ7), ENSSLDG00000025084.1 (A0A3B4YWX1)
  succinyl-CoA + glycine + H(+) = 5-aminolevulinate + CO2 + CoA [RHEA:12921]

Sub-pathway: coproporphyrinogen-III from 5-aminolevulinate
Step 1 of 4: porphobilinogen synthase (EC 4.2.1.24). Genes: ENSSLDG00000014806.1 (A0A3B4XT91)
  2 5-aminolevulinate = porphobilinogen + 2 H2O + H(+) [RHEA:24064]
Step 2 of 4: hydroxymethylbilane synthase (EC 2.5.1.61). Genes: ENSSLDG00000000840.1 (A0A3B4WB90)
  4 porphobilinogen + H2O = hydroxymethylbilane + 4 NH4(+) [RHEA:13185]
Step 3 of 4: uroporphyrinogen-III synthase (EC 4.2.1.75). Genes: ENSSLDG00000019335.1 (A0A3B4Y9P7)
  hydroxymethylbilane = uroporphyrinogen III + H2O [RHEA:18965]
Step 4 of 4: uroporphyrinogen decarboxylase (EC 4.1.1.37). Genes: ENSSLDG00000021698.1 (A0A3B4YEZ0)
  uroporphyrinogen III + 4 H(+) = coproporphyrinogen III + 4 CO2 [RHEA:19865]
  uroporphyrinogen I + 4 H(+) = coproporphyrinogen I + 4 CO2 [RHEA:31239]

Sub-pathway: protoporphyrinogen-IX from coproporphyrinogen-III (O2 route)
Step 1 of 1: coproporphyrinogen oxidase (EC 1.3.3.3). Genes: ENSSLDG00000017311.1 (A0A3B4Y2V6)
  coproporphyrinogen III + O2 + 2 H(+) = protoporphyrinogen IX + 2 CO2 + 2 H2O [RHEA:18257]

Sub-pathway: protoporphyrin-IX from protoporphyrinogen-IX
Step 1 of 1: protoporphyrinogen oxidase (EC 1.3.3.4). Genes: ENSSLDG00000009988.1 (A0A3B4X8Z9)
  protoporphyrinogen IX + 3 O2 = protoporphyrin IX + 3 H2O2 [RHEA:25576]

Not placed at a step:
Other members. Genes: ENSSLDG00000000840.1 (A0A3B4WAC6), ENSSLDG00000007593.1 (A0A3B4X2J3)
